Glycolysis in Filobasidium floriforme

Class: Carbohydrate degradation. Proteins placed by automatic annotation (unreviewed entries).

Sub-pathway: D-glyceraldehyde 3-phosphate and glycerone phosphate from D-glucose
Step 1 of 4: hexokinase (EC 2.7.1.1); glucokinase (EC 2.7.1.2). Genes: FFLO_02722 (A0A8K0JSC5)
  D-glucose + ATP = D-glucose 6-phosphate + ADP + H(+) [RHEA:17825]
  a D-hexose + ATP = a D-hexose 6-phosphate + ADP + H(+) [RHEA:22740]
Step 1 of 4: hexokinase (EC 2.7.1.1). Genes: FFLO_06040 (A0A8K0JFN2)
  a D-hexose + ATP = a D-hexose 6-phosphate + ADP + H(+) [RHEA:22740]
  D-fructose + ATP = D-fructose 6-phosphate + ADP + H(+) [RHEA:16125]
Step 2 of 4: glucose-6-phosphate isomerase (EC 5.3.1.9). Genes: pgi (FFLO_05677, A0A8K0JIM7)
  alpha-D-glucose 6-phosphate = beta-D-fructose 6-phosphate [RHEA:11816]
Step 3 of 4: 6-phosphofructokinase (EC 2.7.1.11). Genes: FFLO_01317 (A0A8K0NSS9)
  beta-D-fructose 6-phosphate + ATP = beta-D-fructose 1,6-bisphosphate + ADP + H(+) [RHEA:16109]
Step 4 of 4: fructose-bisphosphate aldolase (EC 4.1.2.13). Genes: FFLO_00633 (A0A8K0NQS1)
  beta-D-fructose 1,6-bisphosphate = D-glyceraldehyde 3-phosphate + dihydroxyacetone phosphate [RHEA:14729]

Sub-pathway: D-glyceraldehyde 3-phosphate from glycerone phosphate
Step 1 of 1: triose-phosphate isomerase (EC 5.3.1.1). Genes: FFLO_04708 (A0A8K0NNZ8)
  D-glyceraldehyde 3-phosphate = dihydroxyacetone phosphate [RHEA:18585]

Sub-pathway: pyruvate from D-glyceraldehyde 3-phosphate
Step 1 of 5: glyceraldehyde-3-phosphate dehydrogenase (phosphorylating) (EC 1.2.1.12); glyceraldehyde-3-phosphate dehydrogenase (NAD(P)(+)) (phosphorylating) (EC 1.2.1.59). Genes: FFLO_03598 (A0A8K0NQ36)
  D-glyceraldehyde 3-phosphate + phosphate + NAD(+) = (2R)-3-phospho-glyceroyl phosphate + NADH + H(+) [RHEA:10300]
Step 3 of 5: phosphoglycerate mutase (2,3-diphosphoglycerate-dependent) (EC 5.4.2.11); phosphoglycerate mutase (2,3-diphosphoglycerate-independent) (EC 5.4.2.12). Genes: FFLO_00987 (A0A8K0JVB7)
  (2R)-2-phosphoglycerate = (2R)-3-phosphoglycerate [RHEA:15901]
Step 4 of 5: phosphopyruvate hydratase (EC 4.2.1.11). Genes: FFLO_00179 (A0A8K0NR51)
  (2R)-2-phosphoglycerate = phosphoenolpyruvate + H2O [RHEA:10164]
Step 5 of 5: pyruvate kinase (EC 2.7.1.40). Genes: FFLO_04363 (A0A8K0NPY7)
  pyruvate + ATP = phosphoenolpyruvate + ADP + H(+) [RHEA:18157]
